Iron-sulfur cluster biosynthesis in Rheinheimera pacifica

Class: Cofactor biosynthesis. Proteins placed by automatic annotation (unreviewed entries).

Member: cysteine desulfurase (EC 2.8.1.7). Genes: iscS (SAMN05660691_00365, A0A1H6JIP1)
  (sulfur carrier)-H + L-cysteine = (sulfur carrier)-SH + L-alanine [RHEA:43892]
